Phosphatidylglycerol biosynthesis in Desulfosporosinus metallidurans

Class: Phospholipid metabolism. Proteins placed by automatic annotation (unreviewed entries).

Sub-pathway: phosphatidylglycerol from CDP-diacylglycerol
Step 1 of 2: CDP-diacylglycerol--glycerol-3-phosphate 1-phosphatidyltransferase (EC 2.7.8.5). Genes: DSOL_0043 (A0A1Q8R2L9), DSOL_0521 (A0A1Q8R2T1)
  a CDP-1,2-diacyl-sn-glycerol + sn-glycerol 3-phosphate = a 1,2-diacyl-sn-glycero-3-phospho-(1'-sn-glycero-3'-phosphate) + CMP + H(+) [RHEA:12593]
